Organism: Actinomadura rayongensis. Proteins placed by automatic annotation (unreviewed entries).

Sub-pathway: 7,8-diaminononanoate from 8-amino-7-oxononanoate (SAM route)
Step 1 of 1: adenosylmethionine--8-amino-7-oxononanoate transaminase (EC 2.6.1.62). Genes: bioA (GQ466_15340, A0A6I4W743)
  (8S)-8-amino-7-oxononanoate + S-adenosyl-L-methionine = S-adenosyl-4-methylsulfanyl-2-oxobutanoate + (7R,8S)-7,8-diammoniononanoate [RHEA:16861]

Sub-pathway: biotin from 7,8-diaminononanoate
Step 1 of 2: dethiobiotin synthase (EC 6.3.3.3). Genes: bioD (GQ466_04575, A0A6I4W1J6)
  (7R,8S)-7,8-diammoniononanoate + CO2 + ATP = (4R,5S)-dethiobiotin + ADP + phosphate + 3 H(+) [RHEA:15805]
Step 2 of 2: biotin synthase (EC 2.8.1.6). Genes: bioB (GQ466_04580, A0A6I4W995)
  (4R,5S)-dethiobiotin + (sulfur carrier)-SH + 2 reduced [2Fe-2S]-[ferredoxin] + 2 S-adenosyl-L-methionine = (sulfur carrier)-H + biotin + 2 5'-deoxyadenosine + 2 L-methionine + 2 oxidized [2Fe-2S]-[ferredoxin] [RHEA:22060]

Pathway: biotin biosynthesis (cofactor biosynthesis) in Actinomadura rayongensis.
